Transport in Sphaerochaeta coccoides DSM 17374
Subsystem of EMBL GEMs Sphaerochaeta coccoides DSM 17374, a genome-scale metabolic model of Sphaerochaeta coccoides DSM 17374. It holds 72 reactions and 63 genes.
The model file names no subsystems; reactions are grouped by the subsystem or pathway that their identifiers have in BiGG, VMH, KEGG or MetaCyc, so a group may be only a fragment of its pathway.

reaction | equation | compartment | EC | gene rule | PMID
2PGLYCt6: 2 Phosphoglycolate transport inout via proton symport | H+ [extracellular space] + 2-Phosphoglycolate [extracellular space] <=> 2-Phosphoglycolate [cytosol] + H+ [cytosol] | several | - | - | -
4HTHRtex: 4-hydroxy-L-threonine transport | 4-Hydroxy-L-threonine [extracellular space] <=> 4-Hydroxy-L-threonine [periplasm] | several | - | - | -
ABTt_1: L arabinitol transport via passive diffusion | L Arabinitol [extracellular space] <=> L Arabinitol [cytosol] | several | - | - | -
ALAabc: L-alanine transport via ABC system | ATP [cytosol] + H2O [cytosol] + L-Alanine [extracellular space] => ADP [cytosol] + L-Alanine [cytosol] + H+ [cytosol] + Phosphate [cytosol] | several | - | WP_013739499.1 and WP_013739500.1 and WP_013739501.1 and WP_013739502.1 and WP_013739503.1 | -
BALAt2r: Beta Alanine transport in via proton symport | Beta-Alanine [extracellular space] + H+ [extracellular space] => Beta-Alanine [cytosol] + H+ [cytosol] | several | - | - | -
CD2abc1: Cadmium transport out via ABC system | ATP [cytosol] + Cadmium [cytosol] + H2O [cytosol] => ADP [cytosol] + H+ [cytosol] + Phosphate [cytosol] + Cadmium [extracellular space] | several | 3.6.3.46 | WP_013739294.1 | -
CEL6abc: Oligo-cellulose (6) transport via ABC system | ATP [cytosol] + H2O [cytosol] + Cellulose (n=6 repeating units) [extracellular space] => ADP [cytosol] + H+ [cytosol] + Phosphate [cytosol] + Cellulose (n=6 repeating units) [cytosol] | several | - | - | -
CHOLSabc_1: Choline sulfate transport in via ABC system | ATP [cytosol] + H2O [cytosol] + Choline sulfate [extracellular space] => ADP [cytosol] + H+ [cytosol] + Phosphate [cytosol] + Choline sulfate [cytosol] | several | - | - | -
CITt11: Citrate transport in via Mn complex | Citrate [extracellular space] + H+ [extracellular space] + Mn2+ [extracellular space] => Citrate [cytosol] + H+ [cytosol] + Mn2+ [cytosol] | several | - | - | -
CITt15: Citrate transport in via Zn complex | Citrate [extracellular space] + H+ [extracellular space] + Zinc [extracellular space] => Citrate [cytosol] + H+ [cytosol] + Zinc [cytosol] | several | - | - | -
CLt3r_2: Chloride transport via proton antiport (2:1) (periplasm) | H+ [cytosol] + 2 Chloride [extracellular space] <=> 2 Chloride [cytosol] + H+ [extracellular space] | several | - | - | -
COAt | CoA [extracellular space] <=> CoA [cytosol] | several | - | - | -
Cut1: Copper export via ATPase | ATP [cytosol] + Cu2+ [cytosol] + H2O [cytosol] => ADP [cytosol] + H+ [cytosol] + Phosphate [cytosol] + Cu2+ [extracellular space] | several | 3.6.3.4 | WP_013738996.1 | -
CYSGLYt2ir: Cys Gly transport in via symport | Cys-Gly [extracellular space] + H+ [extracellular space] => Cys-Gly [cytosol] + H+ [cytosol] | several | - | - | -
DDCAt2pp: Dodecanoate transport via proton symport | Dodecanoate (n-C12:0) [periplasm] + H+ [periplasm] => Dodecanoate (n-C12:0) [cytosol] + H+ [cytosol] | several | - | - | -
DEXTRINt2: Dextrin transport in via proton symport | H+ [extracellular space] + Dextrin [extracellular space] => H+ [cytosol] + Dextrin [cytosol] | several | - | - | -
DHAt: Dihydroxyacetone transport via facilitated diffusion | Dihydroxyacetone [extracellular space] <=> Dihydroxyacetone [cytosol] | several | - | - | -
DSERt2: D-serine transport via proton symport | H+ [extracellular space] + D-Serine [extracellular space] <=> H+ [cytosol] + D-Serine [cytosol] | several | - | - | -
FE2abc: Iron (II) transport via ABC system | ATP [cytosol] + H2O [cytosol] + Fe2+ [extracellular space] => ADP [cytosol] + Fe2+ [cytosol] + H+ [cytosol] + Phosphate [cytosol] | several | - | WP_013739580.1 or WP_013739619.1 or (WP_013739579.1 and WP_013739580.1) | -
FEDCabc: Iron  III  dicitrate transport via ABC system | ATP [cytosol] + H2O [cytosol] + 2 Citrate [extracellular space] + Fe3+ [extracellular space] => ADP [cytosol] + 2 Citrate [cytosol] + Fe3+ [cytosol] + H+ [cytosol] + Phosphate [cytosol] | several | - | - | -
FRUpts: D-fructose transport via PEP:Pyr PTS | Phosphoenolpyruvate [cytosol] + D-Fructose [extracellular space] => D-Fructose 1-phosphate [cytosol] + Pyruvate [cytosol] | several | - | WP_013739374.1 or (WP_013739374.1 and WP_013740105.1 and WP_013740185.1) | -
GALabc: D-galactose transport via ABC system | ATP [cytosol] + H2O [cytosol] + D-Galactose [extracellular space] => ADP [cytosol] + D-Galactose [cytosol] + H+ [cytosol] + Phosphate [cytosol] | several | 3.6.3.17 | WP_013740003.1 or (WP_013739997.1 and WP_013739998.1 and WP_013739999.1) | -
GALURt2r: D-galacturonate transport via proton symport, reversible | D-Galacturonate [extracellular space] + H+ [extracellular space] <=> D-Galacturonate [cytosol] + H+ [cytosol] | several | - | - | -
GLCabc: D-glucose transport via ABC system | ATP [cytosol] + H2O [cytosol] + D-Glucose [extracellular space] => ADP [cytosol] + D-Glucose [cytosol] + H+ [cytosol] + Phosphate [cytosol] | several | 3.6.3.17 | WP_013738895.1 and WP_013739514.1 and WP_013739515.1 | -
GLCNt2ir: D gluconate transport via proton symport | H+ [extracellular space] + D Gluconate [extracellular space] => H+ [cytosol] + D Gluconate [cytosol] | several | - | - | -
GLCNt2r: D-gluconate transport via proton symport, reversible | D-Gluconate [extracellular space] + H+ [extracellular space] <=> D-Gluconate [cytosol] + H+ [cytosol] | several | - | - | -
GLNabc: L-glutamine transport via ABC system | ATP [cytosol] + H2O [cytosol] + L-Glutamine [extracellular space] => ADP [cytosol] + L-Glutamine [cytosol] + H+ [cytosol] + Phosphate [cytosol] | several | 3.6.3.21 | WP_013740006.1 and WP_013740007.1 and WP_013740008.1 and WP_052295892.1 | -
GLUabc: L-glutamate transport via ABC system | ATP [cytosol] + H2O [cytosol] + L-Glutamate [extracellular space] => ADP [cytosol] + L-Glutamate [cytosol] + H+ [cytosol] + Phosphate [cytosol] | several | 3.6.3.21 | WP_013739361.1 and WP_013740008.1 | -
GLUCAN2abc: Glucan transport via ATP transporter | ATP [cytosol] + H2O [cytosol] + Beta-1,3/1,4-glucan (Barley, n=6, Glc beta1->3,4 Glc) [extracellular space] => ADP [cytosol] + H+ [cytosol] + Phosphate [cytosol] + Beta-1,3/1,4-glucan (Barley, n=6, Glc beta1->3,4 Glc) [cytosol] | several | - | - | -
GLUCANabc: Glucan transport via ATP transporter | ATP [cytosol] + H2O [cytosol] + Beta-1,3/1,4-glucan (Barley, n=4, Glc beta1->3,4 Glc) [extracellular space] => ADP [cytosol] + H+ [cytosol] + Phosphate [cytosol] + Beta-1,3/1,4-glucan (Barley, n=4, Glc beta1->3,4 Glc) [cytosol] | several | - | - | -
GLYBt2r: Glycine betaine transport via proton symport, reversible | Glycine betaine [extracellular space] + H+ [extracellular space] <=> Glycine betaine [cytosol] + H+ [cytosol] | several | - | - | -
GLYC3Pabc: Sn-Glycerol 3-phosphate transport via ABC system | ATP [cytosol] + H2O [cytosol] + Glycerol 3-phosphate [extracellular space] => ADP [cytosol] + Glycerol 3-phosphate [cytosol] + H+ [cytosol] + Phosphate [cytosol] | several | 3.6.3.20 | WP_013740014.1 and WP_013740327.1 and WP_013740328.1 | -
ILEabc: L-isoleucine transport via ABC system | ATP [cytosol] + H2O [cytosol] + L-Isoleucine [extracellular space] => ADP [cytosol] + H+ [cytosol] + L-Isoleucine [cytosol] + Phosphate [cytosol] | several | - | WP_013739499.1 and WP_013739500.1 and WP_013739501.1 and WP_013739502.1 and WP_013739503.1 | -
ILEt2r: L isoleucine reversible transport via proton symport | H+ [extracellular space] + L-Isoleucine [extracellular space] <=> H+ [cytosol] + L-Isoleucine [cytosol] | several | - | WP_052295895.1 | -
LCTSabc: Lactose transport via ABC system (import) | ATP [cytosol] + H2O [cytosol] + Lactose [extracellular space] => ADP [cytosol] + H+ [cytosol] + Lactose [cytosol] + Phosphate [cytosol] | several | - | (WP_013739487.1 and WP_013739488.1 and WP_013739489.1) or (WP_013739982.1 and WP_013739983.1 and WP_013740130.1) | -
LEUabc: L-leucine transport via ABC system | ATP [cytosol] + H2O [cytosol] + L-Leucine [extracellular space] => ADP [cytosol] + H+ [cytosol] + L-Leucine [cytosol] + Phosphate [cytosol] | several | - | WP_013739499.1 and WP_013739500.1 and WP_013739501.1 and WP_013739502.1 and WP_013739503.1 | -
LEUt2r: L leucine reversible transport via proton symport | H+ [extracellular space] + L-Leucine [extracellular space] <=> H+ [cytosol] + L-Leucine [cytosol] | several | - | WP_052295895.1 | -
LEUt4rpp: L-leucine transport in via sodium symport | L-Leucine [periplasm] + Sodium [periplasm] <=> L-Leucine [cytosol] + Sodium [cytosol] | several | - | - | -
LMN2abc: Laminoribiose transport via ABC-transporter | ATP [cytosol] + H2O [cytosol] + Laminaribiose [extracellular space] => ADP [cytosol] + H+ [cytosol] + Phosphate [cytosol] + Laminaribiose [cytosol] | several | - | - | -
MALTabc: Maltose transport via ABC system | ATP [cytosol] + H2O [cytosol] + Maltose [extracellular space] => ADP [cytosol] + H+ [cytosol] + Maltose [cytosol] + Phosphate [cytosol] | several | 3.6.3.19 | WP_013738895.1 and WP_013739514.1 and WP_013739515.1 | -
MALTHPabc | ATP [cytosol] + H2O [cytosol] + Maltoheptaose [extracellular space] => ADP [cytosol] + H+ [cytosol] + Maltoheptaose [cytosol] + Phosphate [cytosol] | several | - | WP_013738895.1 and WP_013739514.1 and WP_013739515.1 | -
MAN6Pt6: MAN6P transport inout via proton symport | H+ [extracellular space] + D-Mannose 6-phosphate [extracellular space] <=> H+ [cytosol] + D-Mannose 6-phosphate [cytosol] | several | - | - | -
MANTTRabc: Mannotetraose transport via ABC transporter | ATP [cytosol] + H2O [cytosol] + Mannotetraose [extracellular space] => ADP [cytosol] + H+ [cytosol] + Phosphate [cytosol] + Mannotetraose [cytosol] | several | - | - | -
METabc: L-methionine transport via ABC system | ATP [cytosol] + H2O [cytosol] + L-Methionine [extracellular space] => ADP [cytosol] + H+ [cytosol] + L-Methionine [cytosol] + Phosphate [cytosol] | several | - | WP_013738855.1 and WP_013738856.1 and WP_083810472.1 | -
MG2abc: Magnesium transport via ABC system | ATP [cytosol] + H2O [cytosol] + Magnesium [extracellular space] => ADP [cytosol] + H+ [cytosol] + Magnesium [cytosol] + Phosphate [cytosol] | several | 3.6.3.2 | WP_013739638.1 | -
MNabc: Manganese transport via ABC system | ATP [cytosol] + H2O [cytosol] + Mn2+ [extracellular space] => ADP [cytosol] + H+ [cytosol] + Mn2+ [cytosol] + Phosphate [cytosol] | several | 3.6.3.35 | - | -
NO2t2r: Nitrite transport in via proton symport, reversible | H+ [extracellular space] + Nitrite [extracellular space] <=> H+ [cytosol] + Nitrite [cytosol] | several | - | WP_013738729.1 | -
OCDCAt2pp: Octadecanoate transport via proton symport | H+ [periplasm] + Octadecanoate (n-C18:0) [periplasm] => H+ [cytosol] + Octadecanoate (n-C18:0) [cytosol] | several | - | - | -
OCDCEAt2pp: Octadecenoate transport via proton symport | H+ [periplasm] + Octadecenoate (n-C18:1) [periplasm] => H+ [cytosol] + Octadecenoate (n-C18:1) [cytosol] | several | - | - | -
PIabc: Phosphate transport via ABC system | ATP [cytosol] + H2O [cytosol] + Phosphate [extracellular space] => ADP [cytosol] + H+ [cytosol] + 2 Phosphate [cytosol] | several | 3.6.3.27 | WP_013739062.1 | -
PTRCabc: Putrescine transport via ABC system | ATP [cytosol] + H2O [cytosol] + Putrescine [extracellular space] => ADP [cytosol] + H+ [cytosol] + Phosphate [cytosol] + Putrescine [cytosol] | several | 3.6.3.31 | WP_013739468.1 and WP_013739469.1 and WP_013739900.1 and WP_041395587.1 | -
RAFFINt2: Raffinose transport in via proton symport | H+ [extracellular space] + Raffinose [extracellular space] => H+ [cytosol] + Raffinose [cytosol] | several | - | - | -
RIBabc: D-ribose transport via ABC system | ATP [cytosol] + H2O [cytosol] + D-Ribose [extracellular space] => ADP [cytosol] + H+ [cytosol] + Phosphate [cytosol] + D-Ribose [cytosol] | several | 3.6.3.17 | (WP_013738895.1 and WP_013739514.1 and WP_013739515.1) or (WP_013738961.1 and WP_013738962.1 and WP_013738963.1 and WP_013738964.1) | -
RIBFLVt2: Riboflavin transport in via proton symport | H+ [extracellular space] + Riboflavin [extracellular space] => H+ [cytosol] + Riboflavin [cytosol] | several | - | - | -
SPMDabc: Spermidine transport via ABC system | ATP [cytosol] + H2O [cytosol] + Spermidine [extracellular space] => ADP [cytosol] + H+ [cytosol] + Phosphate [cytosol] + Spermidine [cytosol] | several | 3.6.3.31 | WP_013739468.1 and WP_013739469.1 and WP_013739900.1 and WP_041395587.1 | -
St: Sulfur diffusion | Sulfur [extracellular space] <=> Sulfur [cytosol] | several | - | none (spontaneous) | -
TAURabc: Taurine transport via ABC system | ATP [cytosol] + H2O [cytosol] + Taurine [extracellular space] => ADP [cytosol] + H+ [cytosol] + Phosphate [cytosol] + Taurine [cytosol] | several | 3.6.3.36 | WP_013738977.1 and WP_013738978.1 and WP_083810474.1 | -
THMabc: Thiamine transport via ABC system | ATP [cytosol] + H2O [cytosol] + Thiamin [extracellular space] => ADP [cytosol] + H+ [cytosol] + Phosphate [cytosol] + Thiamin [cytosol] | several | - | WP_013739560.1 and WP_013739561.1 and WP_013739613.1 | -
TREabc: Trehalose  transport via ABC system | ATP [cytosol] + H2O [cytosol] + Trehalose [extracellular space] => ADP [cytosol] + H+ [cytosol] + Phosphate [cytosol] + Trehalose [cytosol] | several | - | WP_013738895.1 and WP_013739514.1 and WP_013739515.1 | -
TRPt2r: L tryptophan reversible transport via proton symport | H+ [extracellular space] + L-Tryptophan [extracellular space] <=> H+ [cytosol] + L-Tryptophan [cytosol] | several | - | - | -
TTDCAt2pp: Tetradecanoate transport via proton symport | H+ [periplasm] + Tetradecanoate (n-C14:0) [periplasm] => H+ [cytosol] + Tetradecanoate (n-C14:0) [cytosol] | several | - | - | -
URAt2: Uracil transport in via proton symport | H+ [extracellular space] + Uracil [extracellular space] => H+ [cytosol] + Uracil [cytosol] | several | - | WP_013740200.1 | -
VALabc: L-valine transport via ABC system | ATP [cytosol] + H2O [cytosol] + L-Valine [extracellular space] => ADP [cytosol] + H+ [cytosol] + Phosphate [cytosol] + L-Valine [cytosol] | several | - | WP_013739499.1 and WP_013739500.1 and WP_013739501.1 and WP_013739502.1 and WP_013739503.1 | -
VALt2r: L valine reversible transport via proton symport | H+ [extracellular space] + L-Valine [extracellular space] <=> H+ [cytosol] + L-Valine [cytosol] | several | - | WP_052295895.1 | -
XYL3abc: Xylotriose ABC transport | ATP [cytosol] + H2O [cytosol] + Xylotriose [extracellular space] => ADP [cytosol] + H+ [cytosol] + Phosphate [cytosol] + Xylotriose [cytosol] | several | - | - | -
XYLabc: D-xylose transport via ABC system | ATP [cytosol] + H2O [cytosol] + D-Xylose [extracellular space] => ADP [cytosol] + H+ [cytosol] + Phosphate [cytosol] + D-Xylose [cytosol] | several | - | (WP_013738895.1 and WP_013739514.1 and WP_013739515.1) or (WP_013740221.1 and WP_013740237.1 and WP_013740250.1) | -
XYLANabc: Oligo-xylan ABC transport | ATP [cytosol] + H2O [cytosol] + Xylan (4 backbone units, 1 glcur side chain) [extracellular space] => ADP [cytosol] + H+ [cytosol] + Phosphate [cytosol] + Xylan (4 backbone units, 1 glcur side chain) [cytosol] | several | - | - | -
XYLBabc: Xylobiose ABC transport | ATP [cytosol] + H2O [cytosol] + Xylobiose [extracellular space] => ADP [cytosol] + H+ [cytosol] + Phosphate [cytosol] + Xylobiose [cytosol] | several | - | - | -
CA2abc1: Calcium efflux  via ABC system | ATP [cytosol] + Calcium [cytosol] + H2O [cytosol] => ADP [cytosol] + H+ [cytosol] + Phosphate [cytosol] + Calcium [extracellular space] | several | 3.6.3, 3.6.3.8 | WP_013740229.1 | -
CITt14: Citrate transport in via Ca complex | Calcium [extracellular space] + Citrate [extracellular space] + H+ [extracellular space] => Calcium [cytosol] + Citrate [cytosol] + H+ [cytosol] | several | - | WP_013740338.1 | -
COabc: Cobalt transport via ABC system | ATP [cytosol] + H2O [cytosol] + Co2+ [extracellular space] => ADP [cytosol] + Co2+ [cytosol] + H+ [cytosol] + Phosphate [cytosol] | several | - | WP_013739993.1 and WP_013739994.1 | -
COBALTt5: Cobalt (Co+2) transport via diffusion (extracellular to cytoplasm) | Co2+ [cytosol] <=> Co2+ [extracellular space] | several | - | - | -